Organism: Actinomyces urogenitalis DSM 15434. Proteins placed by automatic annotation (unreviewed entries).

Sub-pathway: (S)-lactate from pyruvate
Step 1 of 1: L-lactate dehydrogenase (EC 1.1.1.27). Genes: ldh (HMPREF0058_0148, C0W2Q4)
  (S)-lactate + NAD(+) = pyruvate + NADH + H(+) [RHEA:23444]

Pathway: pyruvate fermentation to lactate (fermentation) in Actinomyces urogenitalis DSM 15434.
